A KEGG organism pathway
Organism: Turicibacter faecis (Prokaryotes > Bacteria > other Bacillota > Turicibacter)
The steps and any description are KEGG's general ones. This genome's genes are matched to them by orthology.
Only part of this genome's gene assignments is listed here.

## Interactions and regulation (reference wiring, genes placed by orthology)
- Key: -> activation, -| inhibition, => induced expression, =| repressed expression, --- binding, -+- dissociation, ..> indirect effect, -/- lost interaction, ... state change.
- beta-Lactam antibiotics -| T23_05980 [mrcA]
- beta-Lactam antibiotics -> aliB group (aliB, oppB, oppF_1, oppF_2, T23_16270 [oppA], T23_16260 [oppB]) (indirect effect)

## Genes
- T23_05980: penicillin-binding protein 1A [K05366; EC 2.4.99.28, 3.4.16.4]
- oppF_1 (T23_08910): oligopeptide transport system ATP-binding protein [K10823]
- oppF_2 (T23_16230): oligopeptide transport system ATP-binding protein [K10823]
- aliB (T23_07910): oligopeptide transport system substrate-binding protein [K15580]
- T23_16270: oligopeptide transport system substrate-binding protein [K15580]
- oppB (T23_08880): oligopeptide transport system permease protein [K15581]
- T23_16260: oligopeptide transport system permease protein [K15581]

The pathway described above: beta-Lactam resistance - Turicibacter faecis
KEGG pathway tfc01501
Class: Human Diseases > Drug resistance: antimicrobial
